Organism: Streptomyces nymphaeiformis. Proteins placed by automatic annotation (unreviewed entries).

Sub-pathway: D-fructose 6-phosphate from N-acetylneuraminate
Step 5 of 5: glucosamine-6-phosphate deaminase (EC 3.5.99.6). Genes: nagB (GGE06_004039, A0A7W7U151)
  alpha-D-glucosamine 6-phosphate + H2O = beta-D-fructose 6-phosphate + NH4(+) [RHEA:12172]

Pathway: N-acetylneuraminate degradation (amino-sugar metabolism) in Streptomyces nymphaeiformis.
